# Nucleotide excision repair - Clinocottus analis (woolly sculpin)
KEGG pathway cana03420
Organism: Clinocottus analis (woolly sculpin) (Eukaryotes > Animals > Fishes > other Teleostei)
Genes are placed on KEGG's reference pathway by orthology. The organism may not use every step.
Class: Genetic Information Processing > Replication and repair

Nucleotide excision repair (NER) is a mechanism to recognize and repair bulky DNA damage caused by compounds, environmental carcinogens, and exposure to UV-light. In humans hereditary defects in the NER pathway are linked to at least three diseases: xeroderma pigmentosum (XP), Cockayne syndrome (CS), and trichothiodystrophy (TTD). The repair of damaged DNA involves at least 30 polypeptides within two different sub-pathways of NER known as transcription-coupled repair (TCR-NER) and global genome repair (GGR-NER). TCR refers to the expedited repair of lesions located in the actively transcribed strand of genes by RNA polymerase II (RNAP II). In GGR-NER the first step of damage recognition involves XPC-hHR23B complex together with XPE complex (in prokaryotes, uvrAB complex). The following steps of GGR-NER and TCR-NER are similar.

Genes:
  cdk7 (137805267): cyclin-dependent kinase 7 [K02202; EC 2.7.11.22, 2.7.11.23]
  pole (137805149): DNA polymerase epsilon subunit 1 [K02324; EC 2.7.7.7]
  pole2 (137787896): DNA polymerase epsilon subunit 2 [K02325; EC 2.7.7.7]
  pole3 (137783393): DNA polymerase epsilon subunit 3 [K02326; EC 2.7.7.7]
  pold1 (137786360): DNA polymerase delta subunit 1 [K02327; EC 2.7.7.7]
  pold2 (137805020): DNA polymerase delta subunit 2 [K02328]
  polr2a (137792055): DNA-directed RNA polymerase II subunit RPB1 [K03006; EC 2.7.7.6]
  polr2l (137800340): DNA-directed RNA polymerases I, II, and III subunit RPABC5 [K03007]
  polr2j (137796524): DNA-directed RNA polymerase II subunit RPB11 [K03008]
  polr2k (137784420): DNA-directed RNA polymerases I, II, and III subunit RPABC4 [K03009]
  polr2b (137804821): DNA-directed RNA polymerase II subunit RPB2 [K03010; EC 2.7.7.6]
  polr2c (137804085): DNA-directed RNA polymerase II subunit RPB3 [K03011]
  polr2d (137790825): DNA-directed RNA polymerase II subunit RPB4 [K03012]
  polr2eb (137795495): DNA-directed RNA polymerases I, II, and III subunit RPABC1 [K03013]
  polr2f (137786798): DNA-directed RNA polymerases I, II, and III subunit RPABC2 [K03014]
  polr2g (137792562): DNA-directed RNA polymerase II subunit RPB7 [K03015]
  polr2h (137793575): DNA-directed RNA polymerases I, II, and III subunit RPABC3 [K03016]
  polr2i (137790679): DNA-directed RNA polymerase II subunit RPB9 [K03017]
  gtf2h1 (137804474): transcription initiation factor TFIIH subunit 1 [K03141]
  gtf2h2 (137805367): transcription initiation factor TFIIH subunit 2 [K03142]
  gtf2h3 (137805425): transcription initiation factor TFIIH subunit 3 [K03143]
  gtf2h4 (137801756): transcription initiation factor TFIIH subunit 4 [K03144]
  pold3 (137782010): DNA polymerase delta subunit 3 [K03504]
  pold4 (137794899): DNA polymerase delta subunit 4 [K03505]
  pole4 (137794656): DNA polymerase epsilon subunit 4 [K03506; EC 2.7.7.7]
  rbx1 (137786626): E3 ubiquitin-protein ligase RBX1 [K03868; EC 2.3.2.32]
  pcna (137799388): proliferating cell nuclear antigen [K04802]
  ccnh (137805064): cyclin H [K06634]
  rpa1 (137791151): replication factor A1 [K07466]
  137802577: replication factor A1 [K07466]
  ddb2 (137804169): DNA damage-binding protein 2 [K10140]
  ercc8 (137779028): DNA excision repair protein ERCC-8 [K10570]
  cul4a (137787473): cullin 4 [K10609]
  cul4b (137794729): cullin 4 [K10609]
  ddb1 (137785941): DNA damage-binding protein 1 [K10610]
  rpa2 (137781790): replication factor A2 [K10739]
  137785035: replication factor A2 [K10739]
  rpa3 (137785159): replication factor A3 [K10740]
  lig1 (137782082): DNA ligase 1 [K10747; EC 6.5.1.1, 6.5.1.6, 6.5.1.7]
  rfc1 (137794959): replication factor C subunit 1 [K10754]
  rfc4 (137795654): replication factor C subunit 2/4 [K10755]
  rfc2 (137800761): replication factor C subunit 2/4 [K10755]
  rfc5 (137779013): replication factor C subunit 3/5 [K10756]
  rfc3 (137802786): replication factor C subunit 3/5 [K10756]
  xpc (137799959): xeroderma pigmentosum group C-complementing protein [K10838]
  rad23b (137784205): UV excision repair protein RAD23 [K10839]
  rad23aa (137787093): UV excision repair protein RAD23 [K10839]
  cetn2 (137790658): centrin-2 [K10840]
  ercc6 (137780082): DNA excision repair protein ERCC-6 [K10841]
  mnat1 (137787847): CDK-activating kinase assembly factor MAT1 [K10842]
  ercc3 (137787163): DNA excision repair protein ERCC-3 [K10843; EC 5.6.2.4]
  ercc2 (137790633): DNA excision repair protein ERCC-2 [K10844; EC 5.6.2.3]
  gtf2h5 (137785798): TFIIH basal transcription factor complex TTD-A subunit [K10845]
  ercc5 (137787324): DNA excision repair protein ERCC-5 [K10846]
  xpa (137795157): DNA-repair protein complementing XP-A cells [K10847]
  ercc4 (137789565): DNA excision repair protein ERCC-4 [K10848; EC 3.1.-.-]
  ercc1 (137783012): DNA excision repair protein ERCC-1 [K10849]
  uvssa (137796805): UV-stimulated scaffold protein A [K23720]
